Pentose phosphate pathway in Nostoc punctiforme PCC 73102 ATCC 29133

Genome GCF_000020025.1 (Cyanobacteriota); 8 of 8 orthologous groups present.

- Zwf, Glucose-6-phosphate dehydrogenase (COG0364; EC 1.1.1.49): NPUN_RS15165 (WP_012409487.1, 458 aa), NPUN_RS16750 (WP_012409723.1, 459 aa), NPUN_RS20310 (WP_012410371.1, 509 aa)
- Pgl, 6-phosphogluconolactonase (COG0363; EC 3.1.1.31): NPUN_RS06640 (WP_012408039.1, 257 aa), NPUN_RS12655 (WP_012409071.1, 240 aa)
- Gnd, 6-phosphogluconate dehydrogenase (COG0362; EC 1.1.1.44): NPUN_RS32020 (WP_012412521.1, 476 aa)
- Rpe, Ribulose-5-phosphate 3-epimerase (COG0036; EC 5.1.3.1): NPUN_RS07815 (WP_012408248.1, 235 aa)
- RpiA, Ribose 5-phosphate isomerase A (COG0120; EC 5.3.1.6): NPUN_RS05720 (WP_012407870.1, 235 aa)
- RpiB, Ribose 5-phosphate isomerase B (COG0698; EC 5.3.1.6): NPUN_RS20265 (WP_012410362.1, 154 aa)
- TktA, Transketolase (COG0021; EC 2.2.1.1): NPUN_RS22185 (WP_012410730.1, 639 aa), NPUN_RS23005 (WP_012410878.1, 675 aa)
- TalB, Transaldolase (COG0176; EC 2.2.1.2): NPUN_RS00160 (WP_012406860.1, 334 aa), NPUN_RS20305 (WP_012410370.1, 381 aa), NPUN_RS29695 (WP_012412105.1, 211 aa)
